Pathway: O-Antigen repeat unit biosynthesis - Salinivirga cyanobacteriivorans
KEGG pathway blq00542
Organism: Salinivirga cyanobacteriivorans (Prokaryotes > Bacteria > Bacteroidota > Salinivirga)
Derived from the reference map by orthology, which does not show that the pathway is active here.
Class: Metabolism > Glycan biosynthesis and metabolism

Genes
* tagO (L21SP5_01443): putative undecaprenyl-phosphate N-acetylglucosaminyl 1-phosphate transferase [K02851; EC 2.7.8.33, 2.7.8.35]
